LPS O-antigen biosynthesis in Oceanospirillum multiglobuliferum

Class: Bacterial outer membrane biogenesis. Proteins placed by automatic annotation (unreviewed entries).

Member: dTDP-4-dehydrorhamnose reductase (EC 1.1.1.133). Genes: BTE48_12700 (A0A1T4RMD8), BTE48_14670 (A0A1T4S8Y4)
  dTDP-beta-L-rhamnose + NADP(+) = dTDP-4-dehydro-beta-L-rhamnose + NADPH + H(+) [RHEA:21796]
